Folate biosynthesis in Hathewaya histolytica NCTC503

Genome GCF_901482605.1 (Clostridia); 8 of 9 orthologous groups present.

- FolE, GTP cyclohydrolase I (COG0302; EC 3.5.4.16): FGL08_RS05165 (WP_138209764.1, 183 aa)
- NIF3, GTP cyclohydrolase II (COG0327; EC 3.5.4.16): FGL08_RS07815 (WP_138210254.1, 267 aa)
- PhoA, Alkaline phosphatase (COG1785; EC 3.1.3.1): FGL08_RS11115 (WP_279232972.1, 210 aa), FGL08_RS11120 (WP_138210854.1, 322 aa)
- FolB, Dihydroneopterin aldolase (COG1539; EC 4.1.2.25): FGL08_RS05175 (WP_138209765.1, 272 aa)
- FolK, 7,8-dihydro-6-hydroxymethylpterin-pyrophosphokinase (COG0801; EC 2.7.6.3): FGL08_RS05175 (WP_138209765.1, 272 aa)
- FolP, Dihydropteroate synthase (COG0294; EC 2.5.1.15): FGL08_RS05170 (WP_138211276.1, 269 aa)
- FolC, Folylpolyglutamate synthase/Dihydrofolate synthase (COG0285; EC 6.3.2.12;EC 6.3.2.17): FGL08_RS09890 (WP_138210633.1, 433 aa)
- FolA, Dihydrofolate reductase (COG0262; EC 1.5.1.3): FGL08_RS01645 (WP_138209152.1, 166 aa)
Not found in this genome: FolE2 (COG1469)
